Organism: Bipolaris maydis C5. Proteins placed by automatic annotation (unreviewed entries).

Sub-pathway: (R)-mevalonate from acetyl-CoA
Step 3 of 3: hydroxymethylglutaryl-CoA reductase (NADPH) (EC 1.1.1.34). Genes: COCHEDRAFT_1205674 (M2UKB0)
  (R)-mevalonate + 2 NADP(+) + CoA = (3S)-3-hydroxy-3-methylglutaryl-CoA + 2 NADPH + 2 H(+) [RHEA:15989]

Pathway: (R)-mevalonate biosynthesis (metabolic intermediate biosynthesis) in Bipolaris maydis C5.
